Pathway: Nitrotoluene degradation - Caldicellulosiruptor saccharolyticus
KEGG pathway csc00633
Organism: Caldicellulosiruptor saccharolyticus (Prokaryotes > Bacteria > other Bacillota > Caldicellulosiruptor)
The steps and any description are KEGG's general ones. This genome's genes are matched to them by orthology.
Class: Metabolism > Xenobiotics biodegradation and metabolism

Reactions
* 2,4-Diamino-6-nitrotoluene <=> 2,4-Diamino-6-hydroxylaminotoluene (R08034, EC 1.2.7.1, 1.2.7.4). Catalysed by pyruvate ferredoxin oxidoreductase alpha subunit: Csac_1460, Csac_2248; pyruvate ferredoxin oxidoreductase beta subunit: Csac_1461; pyruvate ferredoxin oxidoreductase delta subunit: Csac_1459; pyruvate ferredoxin oxidoreductase gamma subunit: Csac_2249, Csac_1458; anaerobic carbon-monoxide dehydrogenase iron sulfur subunit: Csac_0401, Csac_0545, Csac_0579, Csac_0968; anaerobic carbon-monoxide dehydrogenase catalytic subunit: Csac_0400.
